One subsystem of EMBL GEMs Corynebacterium phocae M408 89 1, a genome-scale metabolic model of Corynebacterium phocae M408 89 1: 8 reactions and 7 genes.
The model file names no subsystems; reactions are grouped by the subsystem or pathway that their identifiers have in BiGG, VMH, KEGG or MetaCyc, so a group may be only a fragment of its pathway.

1. Glucose 6-phosphate dehydrogenase, EC 1.1.1.49
   D-Glucose 6-phosphate + NADP+ <=> 6-phospho-D-glucono-1,5-lactone + H+ + NADPH  (cytosol)
   Genes: WP_075734016.1

2. 6-phosphogluconolactonase, EC 3.1.1.31
   6-phospho-D-glucono-1,5-lactone + H2O => 6-Phospho-D-gluconate + H+  (cytosol)
   Genes: WP_075734012.1

3. Phosphogluconate dehydrogenase, EC 1.1.1.44
   6-Phospho-D-gluconate + NADP+ => CO2 + NADPH + D-Ribulose 5-phosphate  (cytosol)
   Genes: WP_075734138.1

4. Ribulose 5-phosphate 3-epimerase, EC 5.1.3.1
   D-Ribulose 5-phosphate <=> D-Xylulose 5-phosphate  (cytosol)
   Genes: WP_075733986.1

5. Transketolase, EC 2.2.1.1
   Alpha-D-Ribose 5-phosphate + D-Xylulose 5-phosphate <=> Glyceraldehyde 3-phosphate + Sedoheptulose 7-phosphate  (cytosol)
   Genes: WP_075734020.1

6. Transaldolase, EC 2.2.1.2
   Glyceraldehyde 3-phosphate + Sedoheptulose 7-phosphate <=> D-Erythrose 4-phosphate + D-Fructose 6-phosphate  (cytosol)
   Genes: WP_075734018.1

7. Transketolase, EC 2.2.1.1
   D-Erythrose 4-phosphate + D-Xylulose 5-phosphate <=> D-Fructose 6-phosphate + Glyceraldehyde 3-phosphate  (cytosol)
   Genes: WP_075734020.1

8. Ribose-5-phosphate isomerase, EC 5.3.1.6
   Alpha-D-Ribose 5-phosphate <=> D-Ribulose 5-phosphate  (cytosol)
   Genes: WP_075733143.1

Subsystem: Pentose phosphate pathway